GMP biosynthesis in Friedmanniomyces simplex

Class: Purine metabolism. Proteins placed by automatic annotation (unreviewed entries).

Sub-pathway: GMP from XMP (L-Gln route)
Step 1 of 1: GMP synthase (glutamine-hydrolyzing) (EC 6.3.5.2). Genes: B0A55_02171 (A0A4U0Y4K3)
  XMP + L-glutamine + ATP + H2O = GMP + L-glutamate + AMP + diphosphate + 2 H(+) [RHEA:11680]
